Gluconeogenesis in Mycoplasmopsis columbina SF7

Class: Carbohydrate biosynthesis. Proteins placed by automatic annotation (unreviewed entries).

Member: triose-phosphate isomerase (EC 5.3.1.1). Genes: tpiA (MCSF7_01161, F9UK21)
  D-glyceraldehyde 3-phosphate = dihydroxyacetone phosphate [RHEA:18585]
